One subsystem of AGORA2 Lachnospiraceae nov ERR1022386, a genome-scale metabolic model of Lachnospiraceae nov ERR1022386, version 2.01: 133 reactions and 14 genes.
Reactions are grouped by the subsystem they have in other AGORA2 strains.

1. 14-methyl-hexa-decanoyl-ACP[acyl-carrier-protein] transferase, EC 2.3.1.180
   14-methyl-hexa-decanoyl-ACP + CoA <=> acyl carrier protein + fa12coa,Anteiso-C17:0 CoA Anteisoheptadecanoyl-CoA  (cytoplasm)
   Genes: ERR1022386.contigs.RAST.CDS.2718

2. 2-methylbutanoyl-CoA[acyl-carrier-protein] transferase, EC 2.3.1.180
   2-methylbutanoyl-CoA(4-) + acyl carrier protein <=> 2-methylbutanoyl-ACP,2-methylbutyryl-ACP + CoA  (cytoplasm)
   Genes: ERR1022386.contigs.RAST.CDS.2718

3. 12-methyl-tetra-decanoyl-ACP[acyl-carrier-protein] transferase, EC 2.3.1.180
   12-methyl-tetra-decanoyl-ACP + CoA <=> acyl carrier protein + fa4coa,Anteiso-C15:0 CoA Anteisopentadecanoyl-CoA  (cytoplasm)
   Genes: ERR1022386.contigs.RAST.CDS.2718

4. 2-methylpropionyl-CoA[acyl-carrier-protein] transferase, EC 2.3.1.180
   acyl carrier protein + isobutyryl-CoA(4-) <=> 2-methylpropionyl-ACP,isobutyryl-ACP + CoA  (cytoplasm)
   Genes: ERR1022386.contigs.RAST.CDS.2718

5. 14-methyl-pentadecanoyl-ACP[acyl-carrier-protein] transferase, EC 2.3.1.180
   14-methyl-pentadecanoyl-ACP + CoA <=> acyl carrier protein + fa6coa,Iso-C16:0 CoA Isohexadecanoyl-CoA  (cytoplasm)
   Genes: ERR1022386.contigs.RAST.CDS.2718

6. 15-methyl-hexa-decanoyl-ACP[acyl-carrier-protein] transferase, EC 2.3.1.180
   15-methyl-hexa-decanoyl-ACP + CoA <=> acyl carrier protein + fa11coa, Iso-C17:0 CoA Isoheptadecanoyl-CoA  (cytoplasm)
   Genes: ERR1022386.contigs.RAST.CDS.2718

7. 13-methyl-tetra-decanoyl-ACP[acyl-carrier-protein] transferase, EC 2.3.1.180
   13-methyl-tetra-decanoyl-ACP + CoA <=> acyl carrier protein + fa3coa,Iso-C15:0 CoA Isopentadecanoyl-CoA  (cytoplasm)
   Genes: ERR1022386.contigs.RAST.CDS.2718

8. 12-methyl-tridecanoyl-ACP[acyl-carrier-protein] transferase, EC 2.3.1.180
   12-methyl-tridecanoyl-ACP + CoA <=> acyl carrier protein + fa1coa,Iso-C14:0 CoA Isotetradecanoyl-CoA  (cytoplasm)
   Genes: ERR1022386.contigs.RAST.CDS.2718

9. 3-methylbutanoyl-CoA[acyl-carrier-protein] transferase, EC 2.3.1.180
   acyl carrier protein + Isovaleryl-CoA <=> 3-methylbutanoyl-ACP,isovaleryl-ACP + CoA  (cytoplasm)
   Genes: ERR1022386.contigs.RAST.CDS.2718

10. hexadecanoyl-ACP[acyl-carrier-protein] transferase, EC 2.3.1.180
   CoA + Palmitoyl-ACP (n-C16:0ACP) <=> acyl carrier protein + Palmitoyl-CoA (n-C16:0CoA)  (cytoplasm)
   Genes: ERR1022386.contigs.RAST.CDS.2718

11. stearyl-ACP[acyl-carrier-protein] transferase, EC 2.3.1.180
   CoA + Octadecanoyl-ACP (n-C18:0ACP) <=> acyl carrier protein + Stearoyl-CoA (n-C18:0CoA)  (cytoplasm)
   Genes: ERR1022386.contigs.RAST.CDS.2718

12. tetradecanoyl-ACP[acyl-carrier-protein] transferase, EC 2.3.1.180
   CoA + Myristoyl-ACP (n-C14:0ACP) <=> acyl carrier protein + Tetradecanoyl-CoA (n-C14:0CoA)  (cytoplasm)
   Genes: ERR1022386.contigs.RAST.CDS.2718

13. myristoyl-1-acylglycerol-3-phosphate O-acyltransferase, EC 2.3.1.51
   1-tetradecanoyl-sn-glycerol 3-phosphate + Tetradecanoyl-CoA (n-C14:0CoA) => CoA + 1,2-ditetradecanoyl-sn-glycerol 3-phosphate  (cytoplasm)
   Genes: ERR1022386.contigs.RAST.CDS.257

14. CDP-diacylglycerol synthetase (n-C14:0), EC 2.7.7.41
   CTP + H+ + 1,2-ditetradecanoyl-sn-glycerol 3-phosphate => CDP-1,2-ditetradecanoylglycerol + Diphosphate  (cytoplasm)
   Genes: ERR1022386.contigs.RAST.CDS.2588

15. Phosphatidylglycerol synthase (n-C14:0), EC 2.7.8.5
   CDP-1,2-ditetradecanoylglycerol + Glycerol 3-phosphate => CMP + H+ + Phosphatidylglycerophosphate (ditetradecanoyl, n-C14:0)  (cytoplasm)
   Genes: ERR1022386.contigs.RAST.CDS.3513

16. stearoyl-1-acylglycerol-3-phosphate O-acyltransferase, EC 2.3.1.51
   1-octadecanoyl-sn-glycerol 3-phosphate + Stearoyl-CoA (n-C18:0CoA) => CoA + 1,2-dioctadecanoyl-sn-glycerol 3-phosphate  (cytoplasm)
   Genes: ERR1022386.contigs.RAST.CDS.257

17. CDP-diacylglycerol synthetase (n-C18:0), EC 2.7.7.41
   CTP + H+ + 1,2-dioctadecanoyl-sn-glycerol 3-phosphate => CDP-1,2-dioctadecanoylglycerol + Diphosphate  (cytoplasm)
   Genes: ERR1022386.contigs.RAST.CDS.2588

18. Phosphatidylglycerol synthase (n-C18:0), EC 2.7.8.5
   CDP-1,2-dioctadecanoylglycerol + Glycerol 3-phosphate => CMP + H+ + Phosphatidylglycerophosphate (dioctadecanoyl, n-C18:0)  (cytoplasm)
   Genes: ERR1022386.contigs.RAST.CDS.3513

19. phosphatidylglycerol phosphate phosphatase (n-C18:0), EC 3.1.3.27
   H2O + Phosphatidylglycerophosphate (dioctadecanoyl, n-C18:0) => Phosphatidylglycerol (dioctadecanoyl, n-C18:0) + phosphate  (cytoplasm)

20. stearoyl-cardiolipin synthase, EC 2.7.8.-
   2 Phosphatidylglycerol (dioctadecanoyl, n-C18:0) <=> cardiolipin (tetraoctadecanoyl, n-C18:0) + Glycerol  (cytoplasm)
   Genes: ERR1022386.contigs.RAST.CDS.3401 or ERR1022386.contigs.RAST.CDS.3439

21. myristoyl-cardiolipin synthase, EC 2.7.8.-
   2 Phosphatidylglycerol (ditetradecanoyl, n-C14:0) <=> cardiolipin (tetratetradecanoyl, n-C14:0) + Glycerol  (cytoplasm)
   Genes: ERR1022386.contigs.RAST.CDS.3439 or ERR1022386.contigs.RAST.CDS.3401

22. palmitoyl-cardiolipin synthase, EC 2.7.8.-
   2 Phosphatidylglycerol (dihexadecanoyl, n-C16:0) <=> cardiolipin (tetrahexadecanoyl, n-C16:0) + Glycerol  (cytoplasm)
   Genes: ERR1022386.contigs.RAST.CDS.3439 or ERR1022386.contigs.RAST.CDS.3401

23. anteisopentadecanoyl-cardiolipin synthase, EC 2.7.8.-
   2 Phosphatidylglycerol (12-methyl-tetradecanoyl, anteiso-C15) <=> cardiolipin (12-methyl-tetradecanoyl, anteiso-C15) + Glycerol  (cytoplasm)
   Genes: ERR1022386.contigs.RAST.CDS.3439 or ERR1022386.contigs.RAST.CDS.3401

24. anteisoheptadecanoyl-cardiolipin synthase, EC 2.7.8.-
   2 Phosphatidylglycerol (14-methyl-hexadecanoyl, anteiso-C17) <=> cardiolipin (14-methyl-hexadecanoyl, anteiso-C17) + Glycerol  (cytoplasm)
   Genes: ERR1022386.contigs.RAST.CDS.3439 or ERR1022386.contigs.RAST.CDS.3401

25. isotetradecanoyl-cardiolipin synthase, EC 2.7.8.-
   2 Phosphatidylglycerol (12-methyltridecanoyl, iso-C14) <=> cardiolipin (12-methyl-tridecanoyl, iso-C14) + Glycerol  (cytoplasm)
   Genes: ERR1022386.contigs.RAST.CDS.3401 or ERR1022386.contigs.RAST.CDS.3439

26. isopentadecanoyl-cardiolipin synthase, EC 2.7.8.-
   2 Phosphatidylglycerol (13-methyltetradecanoyl, iso-C15) <=> cardiolipin (13-methyl-tetradecanoyl, iso-C15) + Glycerol  (cytoplasm)
   Genes: ERR1022386.contigs.RAST.CDS.3401 or ERR1022386.contigs.RAST.CDS.3439

27. isohexadecanoyl-cardiolipin synthase, EC 2.7.8.-
   2 Phosphatidylglycerol (14-methylpentadecanoyl, iso-C16) <=> cardiolipin (14-methyl-pentadecanoyl, iso-C16) + Glycerol  (cytoplasm)
   Genes: ERR1022386.contigs.RAST.CDS.3401 or ERR1022386.contigs.RAST.CDS.3439

28. isoheptadecanoyl-cardiolipin synthase, EC 2.7.8.-
   2 Phosphatidylglycerol (15-methyl-hexadecanoyl, iso-C17) <=> cardiolipin (15-methyl-hexadecanoyl, iso-C17) + Glycerol  (cytoplasm)
   Genes: ERR1022386.contigs.RAST.CDS.3401 or ERR1022386.contigs.RAST.CDS.3439

29. Glycerol dehydrogenase, EC 1.1.1.6
   Glycerol + NAD+ => glycerone + H+ + NADH  (cytoplasm)
   Genes: ERR1022386.contigs.RAST.CDS.7

30. Glycerol Kinase, EC 2.7.1.30
   ATP + Glycerol => ADP + Glycerol 3-phosphate + H+  (cytoplasm)
   Genes: ERR1022386.contigs.RAST.CDS.3332

31. glycerol-3-phosphate acyltransferase (C12:0), EC 2.3.1.15
   Dodecanoyl-ACP (n-C12:0ACP) + Glycerol 3-phosphate => 1-acyl-sn-glycerol 3-phosphate(2-) + acyl carrier protein  (cytoplasm)
   Genes: ERR1022386.contigs.RAST.CDS.1935 and ERR1022386.contigs.RAST.CDS.2529

32. 1-tetradecanoyl-sn-glycerol 3-phosphate O-acyltransferase (n-C12:0), EC 2.3.1.51
   1-acyl-sn-glycerol 3-phosphate(2-) + Dodecanoyl-ACP (n-C12:0ACP) => acyl carrier protein + 1,2-didodecanoyl-sn-glycerol 3-phosphate  (cytoplasm)
   Genes: ERR1022386.contigs.RAST.CDS.257

33. CDP-diacylglycerol synthetase (n-C12:0), EC 2.7.7.41
   CTP + H+ + 1,2-didodecanoyl-sn-glycerol 3-phosphate => CDP-1,2-didodecanoylglycerol + Diphosphate  (cytoplasm)
   Genes: ERR1022386.contigs.RAST.CDS.2588

34. Phosphatidylglycerol synthase (n-C12:0), EC 2.7.8.5
   CDP-1,2-didodecanoylglycerol + Glycerol 3-phosphate => CMP + H+ + Phosphatidylglycerophosphate (didodecanoyl, n-C12:0)  (cytoplasm)
   Genes: ERR1022386.contigs.RAST.CDS.3513

35. Lysophospholipase L1 (2-acylglycerophosphotidate, n-C12:0), EC 3.1.1.5
   1-acyl-sn-glycerol 3-phosphate(2-) + H2O => laurate + Glycerol 3-phosphate + H+  (cytoplasm)
   Genes: ERR1022386.contigs.RAST.CDS.2275

36. glycerol-3-phosphate acyltransferase (C14:0), EC 2.3.1.15
   Glycerol 3-phosphate + Myristoyl-ACP (n-C14:0ACP) => 1-tetradecanoyl-sn-glycerol 3-phosphate + acyl carrier protein  (cytoplasm)
   Genes: ERR1022386.contigs.RAST.CDS.2529 and ERR1022386.contigs.RAST.CDS.1935

37. 1-tetradecanoyl-sn-glycerol 3-phosphate O-acyltransferase (n-C14:0), EC 2.3.1.51
   1-tetradecanoyl-sn-glycerol 3-phosphate + Myristoyl-ACP (n-C14:0ACP) => acyl carrier protein + 1,2-ditetradecanoyl-sn-glycerol 3-phosphate  (cytoplasm)
   Genes: ERR1022386.contigs.RAST.CDS.257

38. Lysophospholipase L1 (2-acylglycerophosphotidate, n-C14:0), EC 3.1.1.5
   1-tetradecanoyl-sn-glycerol 3-phosphate + H2O => Glycerol 3-phosphate + H+ + tetradecanoate (n-C14:0)  (cytoplasm)
   Genes: ERR1022386.contigs.RAST.CDS.2275

39. glycerol-3-phosphate acyltransferase (C14:1), EC 2.3.1.15
   Glycerol 3-phosphate + cis-tetradec-7-enoyl-[acyl-carrier protein] (n-C14:1) => 1-tetradec-7-enoyl-sn-glycerol 3-phosphate + acyl carrier protein  (cytoplasm)
   Genes: ERR1022386.contigs.RAST.CDS.1935 and ERR1022386.contigs.RAST.CDS.2529

40. 1-tetradec-7-enoyl-sn-glycerol 3-phosphate O-acyltransferase (n-C14:1), EC 2.3.1.51
   1-tetradec-7-enoyl-sn-glycerol 3-phosphate + cis-tetradec-7-enoyl-[acyl-carrier protein] (n-C14:1) => acyl carrier protein + 1,2-ditetradec-7-enoyl-sn-glycerol 3-phosphate  (cytoplasm)
   Genes: ERR1022386.contigs.RAST.CDS.257

41. CDP-diacylglycerol synthetase (n-C14:1), EC 2.7.7.41
   CTP + H+ + 1,2-ditetradec-7-enoyl-sn-glycerol 3-phosphate => CDP-1,2-ditetradec-7-enoylglycerol + Diphosphate  (cytoplasm)
   Genes: ERR1022386.contigs.RAST.CDS.2588

42. Phosphatidylglycerol synthase (n-C14:1), EC 2.7.8.5
   CDP-1,2-ditetradec-7-enoylglycerol + Glycerol 3-phosphate => CMP + H+ + Phosphatidylglycerophosphate (ditetradec-7-enoyl, n-C14:1)  (cytoplasm)
   Genes: ERR1022386.contigs.RAST.CDS.3513

43. Lysophospholipase L1 (2-acylglycerophosphotidate, n-C14:1), EC 3.1.1.5
   1-tetradec-7-enoyl-sn-glycerol 3-phosphate + H2O => Glycerol 3-phosphate + H+ + tetradecenoate (n-C14:1)  (cytoplasm)
   Genes: ERR1022386.contigs.RAST.CDS.2275

44. glycerol-3-phosphate acyltransferase (C16:0), EC 2.3.1.15
   Glycerol 3-phosphate + Palmitoyl-ACP (n-C16:0ACP) => 1-hexadecanoyl-sn-glycerol 3-phosphate + acyl carrier protein  (cytoplasm)
   Genes: ERR1022386.contigs.RAST.CDS.1935 and ERR1022386.contigs.RAST.CDS.2529

45. palmitoyl-1-acylglycerol-3-phosphate O-acyltransferase, EC 2.3.1.51
   1-hexadecanoyl-sn-glycerol 3-phosphate + Palmitoyl-CoA (n-C16:0CoA) => CoA + 1,2-dihexadecanoyl-sn-glycerol 3-phosphate  (cytoplasm)
   Genes: ERR1022386.contigs.RAST.CDS.257

46. CDP-diacylglycerol synthetase (n-C16:0), EC 2.7.7.41
   CTP + H+ + 1,2-dihexadecanoyl-sn-glycerol 3-phosphate => CDP-1,2-dihexadecanoylglycerol + Diphosphate  (cytoplasm)
   Genes: ERR1022386.contigs.RAST.CDS.2588

47. Phosphatidylglycerol synthase (n-C16:0), EC 2.7.8.5
   CDP-1,2-dihexadecanoylglycerol + Glycerol 3-phosphate => CMP + H+ + Phosphatidylglycerophosphate (dihexadecanoyl, n-C16:0)  (cytoplasm)
   Genes: ERR1022386.contigs.RAST.CDS.3513

48. 1-hexadecanoyl-sn-glycerol 3-phosphate O-acyltransferase (n-C16:0), EC 2.3.1.51
   1-hexadecanoyl-sn-glycerol 3-phosphate + Palmitoyl-ACP (n-C16:0ACP) => acyl carrier protein + 1,2-dihexadecanoyl-sn-glycerol 3-phosphate  (cytoplasm)
   Genes: ERR1022386.contigs.RAST.CDS.257

49. Lysophospholipase L1 (2-acylglycerophosphotidate, n-C16:0), EC 3.1.1.5
   1-hexadecanoyl-sn-glycerol 3-phosphate + H2O => Glycerol 3-phosphate + H+ + Hexadecanoate (n-C16:0)  (cytoplasm)
   Genes: ERR1022386.contigs.RAST.CDS.2275

50. glycerol-3-phosphate acyltransferase (C16:1), EC 2.3.1.15
   Glycerol 3-phosphate + cis-hexadec-9-enoyl-[acyl-carrier protein] (n-C16:1) => 1-hexadec-9-enoyl-sn-glycerol 3-phosphate + acyl carrier protein  (cytoplasm)
   Genes: ERR1022386.contigs.RAST.CDS.1935 and ERR1022386.contigs.RAST.CDS.2529

51. 1-hexadec-7-enoyl-sn-glycerol 3-phosphate O-acyltransferase (n-C16:1), EC 2.3.1.51
   1-hexadec-9-enoyl-sn-glycerol 3-phosphate + cis-hexadec-9-enoyl-[acyl-carrier protein] (n-C16:1) => acyl carrier protein + 1,2-dihexadec-9-enoyl-sn-glycerol 3-phosphate  (cytoplasm)
   Genes: ERR1022386.contigs.RAST.CDS.257

52. CDP-diacylglycerol synthetase (n-C16:1), EC 2.7.7.41
   CTP + H+ + 1,2-dihexadec-9-enoyl-sn-glycerol 3-phosphate => CDP-1,2-dihexadec-9-enoylglycerol + Diphosphate  (cytoplasm)
   Genes: ERR1022386.contigs.RAST.CDS.2588

53. Phosphatidylglycerol synthase (n-C16:1), EC 2.7.8.5
   CDP-1,2-dihexadec-9-enoylglycerol + Glycerol 3-phosphate => CMP + H+ + Phosphatidylglycerophosphate (dihexadec-9-enoyl, n-C16:1)  (cytoplasm)
   Genes: ERR1022386.contigs.RAST.CDS.3513

54. Lysophospholipase L1 (2-acylglycerophosphotidate, n-C16:1), EC 3.1.1.5
   1-hexadec-9-enoyl-sn-glycerol 3-phosphate + H2O => Glycerol 3-phosphate + H+ + Hexadecenoate (n-C16:1)  (cytoplasm)
   Genes: ERR1022386.contigs.RAST.CDS.2275

55. glycerol-3-phosphate acyltransferase (C18:0), EC 2.3.1.15
   Glycerol 3-phosphate + Octadecanoyl-ACP (n-C18:0ACP) => 1-octadecanoyl-sn-glycerol 3-phosphate + acyl carrier protein  (cytoplasm)
   Genes: ERR1022386.contigs.RAST.CDS.1935 and ERR1022386.contigs.RAST.CDS.2529

56. 1-octadecanoyl-sn-glycerol 3-phosphate O-acyltransferase (n-C18:0), EC 2.3.1.51
   1-octadecanoyl-sn-glycerol 3-phosphate + Octadecanoyl-ACP (n-C18:0ACP) => acyl carrier protein + 1,2-dioctadecanoyl-sn-glycerol 3-phosphate  (cytoplasm)
   Genes: ERR1022386.contigs.RAST.CDS.257

57. Lysophospholipase L1 (2-acylglycerophosphotidate, n-C18:0), EC 3.1.1.5
   1-octadecanoyl-sn-glycerol 3-phosphate + H2O => Glycerol 3-phosphate + H+ + octadecanoate (n-C18:0)  (cytoplasm)
   Genes: ERR1022386.contigs.RAST.CDS.2275

58. glycerol-3-phosphate acyltransferase (C18:1), EC 2.3.1.15
   Glycerol 3-phosphate + cis-octadec-11-enoyl-[acyl-carrier protein] (n-C18:1) => 1-octadec-11-enoyl-sn-glycerol 3-phosphate + acyl carrier protein  (cytoplasm)
   Genes: ERR1022386.contigs.RAST.CDS.1935 and ERR1022386.contigs.RAST.CDS.2529

59. 1-octadec-7-enoyl-sn-glycerol 3-phosphate O-acyltransferase (n-C18:1), EC 2.3.1.51
   1-octadec-11-enoyl-sn-glycerol 3-phosphate + cis-octadec-11-enoyl-[acyl-carrier protein] (n-C18:1) => acyl carrier protein + 1,2-dioctadec-11-enoyl-sn-glycerol 3-phosphate  (cytoplasm)
   Genes: ERR1022386.contigs.RAST.CDS.257

60. CDP-diacylglycerol synthetase (n-C18:1), EC 2.7.7.41
   CTP + H+ + 1,2-dioctadec-11-enoyl-sn-glycerol 3-phosphate => CDP-1,2-dioctadec-11-enoylglycerol + Diphosphate  (cytoplasm)
   Genes: ERR1022386.contigs.RAST.CDS.2588

61. Phosphatidylglycerol synthase (n-C18:1), EC 2.7.8.5
   CDP-1,2-dioctadec-11-enoylglycerol + Glycerol 3-phosphate => CMP + H+ + Phosphatidylglycerophosphate (dioctadec-11-enoyl, n-C18:1)  (cytoplasm)
   Genes: ERR1022386.contigs.RAST.CDS.3513

62. Lysophospholipase L1 (2-acylglycerophosphotidate, n-C18:1), EC 3.1.1.5
   1-octadec-11-enoyl-sn-glycerol 3-phosphate + H2O => Glycerol 3-phosphate + H+ + octadecenoate (n-C18:1)  (cytoplasm)
   Genes: ERR1022386.contigs.RAST.CDS.2275

63. anteisopentadecanoyl-glycerol-3-phosphate O-acyltransferase, EC 2.3.1.15
   fa4coa,Anteiso-C15:0 CoA Anteisopentadecanoyl-CoA + Glycerol 3-phosphate + H+ => 1-anteisopentadecanoyl-sn-glycerol 3-phosphate (12-methyl-tetradecanoyl, anteiso-C15) + CoA  (cytoplasm)
   Genes: ERR1022386.contigs.RAST.CDS.2529 and ERR1022386.contigs.RAST.CDS.1935

64. anteisopentadecanoyl-1-acylglycerol-3-phosphate O-acyltransferase, EC 2.3.1.51
   1-anteisopentadecanoyl-sn-glycerol 3-phosphate (12-methyl-tetradecanoyl, anteiso-C15) + fa4coa,Anteiso-C15:0 CoA Anteisopentadecanoyl-CoA => CoA + H+ + 1,2-dianteisopentadecanoyl-sn-glycerol 3-phosphate (12-methyl-tetradecanoyl, anteiso-C15)  (cytoplasm)
   Genes: ERR1022386.contigs.RAST.CDS.257

65. anteisopentadecanoyl-phosphatidate cytidylyltransferase, EC 2.7.7.41
   CTP + H+ + 1,2-dianteisopentadecanoyl-sn-glycerol 3-phosphate (12-methyl-tetradecanoyl, anteiso-C15) => CDP-1,2-dianteisopentadecanoylglycerol (12-methyl-tetradecanoyl, anteiso-C15) + Diphosphate  (cytoplasm)
   Genes: ERR1022386.contigs.RAST.CDS.2588

66. anteisopentadecanoyl-CDPdiacylglycerolsn-glycerol-3-phosphate 3-phosphatidyltransferase, EC 2.7.8.5
   CDP-1,2-dianteisopentadecanoylglycerol (12-methyl-tetradecanoyl, anteiso-C15) + Glycerol 3-phosphate => CMP + H+ + Phosphatidylglycerophosphate (12-methyl-tetradecanoyl, anteiso-C15)  (cytoplasm)
   Genes: ERR1022386.contigs.RAST.CDS.3513

67. anteisoheptadecanoyl-glycerol-3-phosphate O-acyltransferase, EC 2.3.1.15
   fa12coa,Anteiso-C17:0 CoA Anteisoheptadecanoyl-CoA + Glycerol 3-phosphate => 1-anteisoheptadecanoyl-sn-glycerol 3-phosphate (14-methyl-hexadecanoyl, anteiso-C17) + CoA  (cytoplasm)
   Genes: ERR1022386.contigs.RAST.CDS.1935 and ERR1022386.contigs.RAST.CDS.2529

68. anteisoheptadecanoyl-1-acylglycerol-3-phosphate O-acyltransferase, EC 2.3.1.51
   1-anteisoheptadecanoyl-sn-glycerol 3-phosphate (14-methyl-hexadecanoyl, anteiso-C17) + fa12coa,Anteiso-C17:0 CoA Anteisoheptadecanoyl-CoA => CoA + 1,2-dianteisoheptadecanoyl-sn-glycerol 3-phosphate (14-methyl-hexadecanoyl, anteiso-C17)  (cytoplasm)
   Genes: ERR1022386.contigs.RAST.CDS.257

69. anteisoheptadecanoyl-phosphatidate cytidylyltransferase, EC 2.7.7.41
   CTP + H+ + 1,2-dianteisoheptadecanoyl-sn-glycerol 3-phosphate (14-methyl-hexadecanoyl, anteiso-C17) => CDP-1,2-dianteisoheptadecanoylglycerol (14-methyl-hexadecanoyl, anteiso-C17) + Diphosphate  (cytoplasm)
   Genes: ERR1022386.contigs.RAST.CDS.2588

70. anteisoheptadecanoyl-CDPdiacylglycerolsn-glycerol-3-phosphate 3-phosphatidyltransferase, EC 2.7.8.5
   CDP-1,2-dianteisoheptadecanoylglycerol (14-methyl-hexadecanoyl, anteiso-C17) + Glycerol 3-phosphate => CMP + H+ + Phosphatidylglycerophosphate (14-methyl-hexadecanoyl, anteiso-C17)  (cytoplasm)
   Genes: ERR1022386.contigs.RAST.CDS.3513

71. anteisoheptadecanoyl-Phosphatidylglycerophosphate phosphohydrolase, EC 3.1.3.27
   H2O + Phosphatidylglycerophosphate (14-methyl-hexadecanoyl, anteiso-C17) => Phosphatidylglycerol (14-methyl-hexadecanoyl, anteiso-C17) + phosphate  (cytoplasm)

72. anteisoheptadecanoyl-CDPdiacylglycerol-serine O-phosphatidyltransferase, EC 2.7.8.8
   CDP-1,2-dianteisoheptadecanoylglycerol (14-methyl-hexadecanoyl, anteiso-C17) + L-serine => CMP + H+ + Phosphatidylserine (14-methyl-hexadecanoyl, anteiso-C17)  (cytoplasm)

73. anteisoheptadecanoyl-phosphatidylserine decarboxylase, EC 4.1.1.65
   H+ + Phosphatidylserine (14-methyl-hexadecanoyl, anteiso-C17) => CO2 + Phosphatidylethanolamine (14-methyl-hexadecanoyl, anteiso-C17)  (cytoplasm)

74. isotetradecanoyl-glycerol-3-phosphate O-acyltransferase, EC 2.3.1.15
   Glycerol 3-phosphate + H+ + fa1coa,Iso-C14:0 CoA Isotetradecanoyl-CoA => 1-isotetradecanoyl-sn-glycerol 3-phosphate (12-methyl-tridecanoyl, iso-C14) + CoA  (cytoplasm)
   Genes: ERR1022386.contigs.RAST.CDS.1935 and ERR1022386.contigs.RAST.CDS.2529

75. isotetradecanoyl-1-acylglycerol-3-phosphate O-acyltransferase, EC 2.3.1.51
   1-isotetradecanoyl-sn-glycerol 3-phosphate (12-methyl-tridecanoyl, iso-C14) + fa1coa,Iso-C14:0 CoA Isotetradecanoyl-CoA => CoA + H+ + 1,2-diisotetradecanoyl-sn-glycerol 3-phosphate (12-methyl-tridecanoyl, iso-C14)  (cytoplasm)
   Genes: ERR1022386.contigs.RAST.CDS.257

76. isotetradecanoyl-phosphatidate cytidylyltransferase, EC 2.7.7.41
   CTP + H+ + 1,2-diisotetradecanoyl-sn-glycerol 3-phosphate (12-methyl-tridecanoyl, iso-C14) => CDP-1,2-diisotetradecanoylglycerol (12-methyl-tridecanoyl, iso-C14) + Diphosphate  (cytoplasm)
   Genes: ERR1022386.contigs.RAST.CDS.2588

77. isotetradecanoyl-CDPdiacylglycerolsn-glycerol-3-phosphate 3-phosphatidyltransferase, EC 2.7.8.5
   CDP-1,2-diisotetradecanoylglycerol (12-methyl-tridecanoyl, iso-C14) + Glycerol 3-phosphate => CMP + H+ + Phosphatidylglycerophosphate (12-methyltridecanoyl, iso-C14)  (cytoplasm)
   Genes: ERR1022386.contigs.RAST.CDS.3513

78. isopentadecanoyl-glycerol-3-phosphate O-acyltransferase, EC 2.3.1.15
   Glycerol 3-phosphate + H+ + fa3coa,Iso-C15:0 CoA Isopentadecanoyl-CoA => 1-isopentadecanoyl-sn-glycerol 3-phosphate (13-methyl-tetradecanoyl, iso-C15) + CoA  (cytoplasm)
   Genes: ERR1022386.contigs.RAST.CDS.1935 and ERR1022386.contigs.RAST.CDS.2529

79. isopentadecanoyl-1-acylglycerol-3-phosphate O-acyltransferase, EC 2.3.1.51
   1-isopentadecanoyl-sn-glycerol 3-phosphate (13-methyl-tetradecanoyl, iso-C15) + fa3coa,Iso-C15:0 CoA Isopentadecanoyl-CoA => CoA + H+ + 1,2-diisopentadecanoyl-sn-glycerol 3-phosphate (13-methyl-tetradecanoyl, iso-C15)  (cytoplasm)
   Genes: ERR1022386.contigs.RAST.CDS.257

80. isopentadecanoyl-phosphatidate cytidylyltransferase, EC 2.7.7.41
   CTP + H+ + 1,2-diisopentadecanoyl-sn-glycerol 3-phosphate (13-methyl-tetradecanoyl, iso-C15) => CDP-1,2-diisopentadecanoylglycerol (13-methyl-tetradecanoyl, iso-C15) + Diphosphate  (cytoplasm)
   Genes: ERR1022386.contigs.RAST.CDS.2588

81. isopentadecanoyl-CDPdiacylglycerolsn-glycerol-3-phosphate 3-phosphatidyltransferase, EC 2.7.8.5
   CDP-1,2-diisopentadecanoylglycerol (13-methyl-tetradecanoyl, iso-C15) + Glycerol 3-phosphate => CMP + H+ + Phosphatidylglycerophosphate (13-methyltetradecanoyl, iso-C15)  (cytoplasm)
   Genes: ERR1022386.contigs.RAST.CDS.3513

82. isohexadecanoyl-glycerol-3-phosphate O-acyltransferase, EC 2.3.1.15
   Glycerol 3-phosphate + H+ + fa6coa,Iso-C16:0 CoA Isohexadecanoyl-CoA => 1-isohexadecanoyl-sn-glycerol 3-phosphate (14-methyl-pentadecanoyl, iso-C16) + CoA  (cytoplasm)
   Genes: ERR1022386.contigs.RAST.CDS.1935 and ERR1022386.contigs.RAST.CDS.2529

83. isohexadecanoyl-1-acylglycerol-3-phosphate O-acyltransferase, EC 2.3.1.51
   1-isohexadecanoyl-sn-glycerol 3-phosphate (14-methyl-pentadecanoyl, iso-C16) + fa6coa,Iso-C16:0 CoA Isohexadecanoyl-CoA => CoA + H+ + 1,2-diisohexadecanoyl-sn-glycerol 3-phosphate (14-methyl-pentadecanoyl, iso-C16)  (cytoplasm)
   Genes: ERR1022386.contigs.RAST.CDS.257

84. isohexadecanoyl-phosphatidate cytidylyltransferase, EC 2.7.7.41
   CTP + H+ + 1,2-diisohexadecanoyl-sn-glycerol 3-phosphate (14-methyl-pentadecanoyl, iso-C16) => CDP-1,2-diisohexadecanoylglycerol (14-methyl-pentadecanoyl, iso-C16) + Diphosphate  (cytoplasm)
   Genes: ERR1022386.contigs.RAST.CDS.2588

85. isohexadecanoyl-CDPdiacylglycerolsn-glycerol-3-phosphate 3-phosphatidyltransferase, EC 2.7.8.5
   CDP-1,2-diisohexadecanoylglycerol (14-methyl-pentadecanoyl, iso-C16) + Glycerol 3-phosphate => CMP + H+ + Phosphatidylglycerophosphate (14-methylpentadecanoyl, iso-C16)  (cytoplasm)
   Genes: ERR1022386.contigs.RAST.CDS.3513

86. isoheptadecanoyl-glycerol-3-phosphate O-acyltransferase, EC 2.3.1.15
   Glycerol 3-phosphate + fa11coa, Iso-C17:0 CoA Isoheptadecanoyl-CoA => 1-isoheptadecanoyl-sn-glycerol 3-phosphate (15-methyl-hexadecanoyl, iso-C17) + CoA  (cytoplasm)
   Genes: ERR1022386.contigs.RAST.CDS.2529 and ERR1022386.contigs.RAST.CDS.1935

87. isoheptadecanoyl-1-acylglycerol-3-phosphate O-acyltransferase, EC 2.3.1.51
   1-isoheptadecanoyl-sn-glycerol 3-phosphate (15-methyl-hexadecanoyl, iso-C17) + fa11coa, Iso-C17:0 CoA Isoheptadecanoyl-CoA => CoA + 1,2-diisoheptadecanoyl-sn-glycerol 3-phosphate (15-methyl-hexadecanoyl, iso-C17)  (cytoplasm)
   Genes: ERR1022386.contigs.RAST.CDS.257

88. isoheptadecanoyl-phosphatidate cytidylyltransferase, EC 2.7.7.41
   CTP + H+ + 1,2-diisoheptadecanoyl-sn-glycerol 3-phosphate (15-methyl-hexadecanoyl, iso-C17) => CDP-1,2-diisoheptadecanoylglycerol (15-methyl-hexadecanoyl, iso-C17) + Diphosphate  (cytoplasm)
   Genes: ERR1022386.contigs.RAST.CDS.2588

89. isoheptadecanoyl-CDPdiacylglycerolsn-glycerol-3-phosphate 3-phosphatidyltransferase, EC 2.7.8.5
   CDP-1,2-diisoheptadecanoylglycerol (15-methyl-hexadecanoyl, iso-C17) + Glycerol 3-phosphate => CMP + H+ + Phosphatidylglycerophosphate (15-methyl-hexadecanoyl, iso-C17)  (cytoplasm)
   Genes: ERR1022386.contigs.RAST.CDS.3513

90. isoheptadecanoyl-Phosphatidylglycerophosphate phosphohydrolase, EC 3.1.3.27
   H2O + Phosphatidylglycerophosphate (15-methyl-hexadecanoyl, iso-C17) => Phosphatidylglycerol (15-methyl-hexadecanoyl, iso-C17) + phosphate  (cytoplasm)

91. isoheptadecanoyl-CDPdiacylglycerol-serine O-phosphatidyltransferase, EC 2.7.8.8
   CDP-1,2-diisoheptadecanoylglycerol (15-methyl-hexadecanoyl, iso-C17) + L-serine => CMP + H+ + Phosphatidylserine (15-methyl-hexadecanoyl, iso-C17)  (cytoplasm)

92. isoheptadecanoyl-phosphatidylserine decarboxylase, EC 4.1.1.65
   H+ + Phosphatidylserine (15-methyl-hexadecanoyl, iso-C17) => CO2 + Phosphatidylethanolamine (15-methyl-hexadecanoyl, iso-C17)  (cytoplasm)

93. glycerol-3-phosphate cytidylyltransferase, EC 2.7.7.39
   CTP + Glycerol 3-phosphate + H+ => CDPglycerol + Diphosphate  (cytoplasm)
   Genes: ERR1022386.contigs.RAST.CDS.2152

94. Glycerol-3-Phosphate Dehydrogenase (NAD), EC 1.1.1.94
   Glycerol 3-phosphate + NAD+ <=> Dihydroxyacetone phosphate + H+ + NADH  (cytoplasm)
   Genes: ERR1022386.contigs.RAST.CDS.2528

95. Alkaline Phosphatase, EC 3.1.3.1
   Dihydroxyacetone phosphate + H2O => glycerone + phosphate  (cytoplasm)
   Genes: ERR1022386.contigs.RAST.CDS.2364

96. glycerol-3-phosphate dehydrogenase (NADP), EC 1.1.1.94
   Glycerol 3-phosphate + NADP+ => Dihydroxyacetone phosphate + H+ + NADPH  (cytoplasm)
   Genes: ERR1022386.contigs.RAST.CDS.2528

97. Phosphatidylserine syntase (n-C18:0), EC 2.7.8.8
   CDP-1,2-dioctadecanoylglycerol + L-serine => CMP + H+ + phosphatidylserine (dioctadecanoyl, n-C18:0)  (cytoplasm)

98. Phosphatidylserine decarboxylase (n-C18:0), EC 4.1.1.65
   H+ + phosphatidylserine (dioctadecanoyl, n-C18:0) => CO2 + phosphatidylethanolamine (dioctadecanoyl, n-C18:0)  (cytoplasm)

99. Lysophospholipase L1 (2-acylglycerophosphoethanolamine, n-C12:0), EC 3.1.1.5
   1-Acyl-sn-glycero-3-phosphoethanolamine (n-C12:0) + H2O => laurate + sn-Glycero-3-phosphoethanolamine + H+  (cytoplasm)
   Genes: ERR1022386.contigs.RAST.CDS.2275

100. Lysophospholipase L1 (2-acylglycerophosphoethanolamine, n-C14:0), EC 3.1.1.5
   1-Acyl-sn-glycero-3-phosphoethanolamine (n-C14:0) + H2O => sn-Glycero-3-phosphoethanolamine + H+ + tetradecanoate (n-C14:0)  (cytoplasm)
   Genes: ERR1022386.contigs.RAST.CDS.2275

101. Lysophospholipase L1 (2-acylglycerophosphoethanolamine, n-C14:1), EC 3.1.1.5
   1-Acyl-sn-glycero-3-phosphoethanolamine (n-C14:1) + H2O => sn-Glycero-3-phosphoethanolamine + H+ + tetradecenoate (n-C14:1)  (cytoplasm)
   Genes: ERR1022386.contigs.RAST.CDS.2275

102. Lysophospholipase L1 (2-acylglycerophosphoethanolamine, n-C16:0), EC 3.1.1.5
   1-Acyl-sn-glycero-3-phosphoethanolamine (n-C16:0) + H2O => sn-Glycero-3-phosphoethanolamine + H+ + Hexadecanoate (n-C16:0)  (cytoplasm)
   Genes: ERR1022386.contigs.RAST.CDS.2275

103. Lysophospholipase L1 (2-acylglycerophosphoethanolamine, n-C16:1), EC 3.1.1.5
   1-Acyl-sn-glycero-3-phosphoethanolamine (n-C16:1) + H2O => sn-Glycero-3-phosphoethanolamine + H+ + Hexadecenoate (n-C16:1)  (cytoplasm)
   Genes: ERR1022386.contigs.RAST.CDS.2275

104. Lysophospholipase L1 (2-acylglycerophosphoethanolamine, n-C18:0), EC 3.1.1.5
   1-Acyl-sn-glycero-3-phosphoethanolamine (n-C18:0) + H2O => sn-Glycero-3-phosphoethanolamine + H+ + octadecanoate (n-C18:0)  (cytoplasm)
   Genes: ERR1022386.contigs.RAST.CDS.2275

105. Lysophospholipase L1 (2-acylglycerophosphoethanolamine, n-C18:1), EC 3.1.1.5
   1-Acyl-sn-glycero-3-phosphoethanolamine (n-C18:1) + H2O => sn-Glycero-3-phosphoethanolamine + H+ + octadecenoate (n-C18:1)  (cytoplasm)
   Genes: ERR1022386.contigs.RAST.CDS.2275

106. Lysophospholipase L1 (2-acylglycerophosphoglycerol, n-C12:0), EC 3.1.1.5
   1-Acyl-sn-glycero-3-phosphoglycerol (n-C12:0) + H2O => laurate + Glycerophosphoglycerol + H+  (cytoplasm)
   Genes: ERR1022386.contigs.RAST.CDS.2275

107. Lysophospholipase L1 (2-acylglycerophosphoglycerol, n-C14:0), EC 3.1.1.5
   1-Acyl-sn-glycero-3-phosphoglycerol (n-C14:0) + H2O => Glycerophosphoglycerol + H+ + tetradecanoate (n-C14:0)  (cytoplasm)
   Genes: ERR1022386.contigs.RAST.CDS.2275

108. Lysophospholipase L1 (2-acylglycerophosphoglycerol, n-C14:1), EC 3.1.1.5
   1-Acyl-sn-glycero-3-phosphoglycerol (n-C14:1) + H2O => Glycerophosphoglycerol + H+ + tetradecenoate (n-C14:1)  (cytoplasm)
   Genes: ERR1022386.contigs.RAST.CDS.2275

109. Lysophospholipase L1 (2-acylglycerophosphoglycerol, n-C16:0), EC 3.1.1.5
   1-Acyl-sn-glycero-3-phosphoglycerol (n-C16:0) + H2O => Glycerophosphoglycerol + H+ + Hexadecanoate (n-C16:0)  (cytoplasm)
   Genes: ERR1022386.contigs.RAST.CDS.2275

110. Lysophospholipase L1 (2-acylglycerophosphoglycerol, n-C16:1), EC 3.1.1.5
   1-Acyl-sn-glycero-3-phosphoglycerol (n-C16:1) + H2O => Glycerophosphoglycerol + H+ + Hexadecenoate (n-C16:1)  (cytoplasm)
   Genes: ERR1022386.contigs.RAST.CDS.2275

111. Lysophospholipase L1 (2-acylglycerophosphoglycerol, n-C18:0), EC 3.1.1.5
   1-Acyl-sn-glycero-3-phosphoglycerol (n-C18:0) + H2O => Glycerophosphoglycerol + H+ + octadecanoate (n-C18:0)  (cytoplasm)
   Genes: ERR1022386.contigs.RAST.CDS.2275

112. Lysophospholipase L1 (2-acylglycerophosphoglycerol, n-C18:1), EC 3.1.1.5
   1-Acyl-sn-glycero-3-phosphoglycerol (n-C18:1) + H2O => Glycerophosphoglycerol + H+ + octadecenoate (n-C18:1)  (cytoplasm)
   Genes: ERR1022386.contigs.RAST.CDS.2275

113. Lysophospholipase L2 (2-acylglycerophosphotidate, n-C12:0), EC 3.1.1.5
   2-dodecanoyl-sn-glycerol 3-phosphate + H2O => laurate + Glycerol 3-phosphate + 2 H+  (cytoplasm)
   Genes: ERR1022386.contigs.RAST.CDS.2275

114. Lysophospholipase L2 (2-acylglycerophosphotidate, n-C14:0), EC 3.1.1.5
   2-tetradecanoyl-sn-glycerol 3-phosphate + H2O => Glycerol 3-phosphate + 2 H+ + tetradecanoate (n-C14:0)  (cytoplasm)
   Genes: ERR1022386.contigs.RAST.CDS.2275

115. Lysophospholipase L2 (2-acylglycerophosphotidate, n-C14:1), EC 3.1.1.5
   2-tetradec-7-enoyl-sn-glycerol 3-phosphate + H2O => Glycerol 3-phosphate + 2 H+ + tetradecenoate (n-C14:1)  (cytoplasm)
   Genes: ERR1022386.contigs.RAST.CDS.2275

116. Lysophospholipase L2 (2-acylglycerophosphotidate, n-C16:0), EC 3.1.1.5
   2-hexadecanoyl-sn-glycerol 3-phosphate + H2O => Glycerol 3-phosphate + 2 H+ + Hexadecanoate (n-C16:0)  (cytoplasm)
   Genes: ERR1022386.contigs.RAST.CDS.2275

117. Lysophospholipase L2 (2-acylglycerophosphotidate, n-C16:1), EC 3.1.1.5
   2-hexadec-9-enoyl-sn-glycerol 3-phosphate + H2O => Glycerol 3-phosphate + 2 H+ + Hexadecenoate (n-C16:1)  (cytoplasm)
   Genes: ERR1022386.contigs.RAST.CDS.2275

118. Lysophospholipase L2 (2-acylglycerophosphotidate, n-C18:0), EC 3.1.1.5
   2-octadecanoyl-sn-glycerol 3-phosphate + H2O => Glycerol 3-phosphate + 2 H+ + octadecanoate (n-C18:0)  (cytoplasm)
   Genes: ERR1022386.contigs.RAST.CDS.2275

119. Lysophospholipase L2 (2-acylglycerophosphotidate, n-C18:1), EC 3.1.1.5
   2-octadec-11-enoyl-sn-glycerol 3-phosphate + H2O => Glycerol 3-phosphate + 2 H+ + octadecenoate (n-C18:1)  (cytoplasm)
   Genes: ERR1022386.contigs.RAST.CDS.2275

120. Lysophospholipase L2 (2-acylglycerophosphoethanolamine, n-C12:0), EC 3.1.1.5
   2-Acyl-sn-glycero-3-phosphoethanolamine (n-C12:0) + H2O => laurate + sn-Glycero-3-phosphoethanolamine + H+  (cytoplasm)
   Genes: ERR1022386.contigs.RAST.CDS.2275

121. Lysophospholipase L2 (2-acylglycerophosphoethanolamine, n-C14:0), EC 3.1.1.5
   2-Acyl-sn-glycero-3-phosphoethanolamine (n-C14:0) + H2O => sn-Glycero-3-phosphoethanolamine + H+ + tetradecanoate (n-C14:0)  (cytoplasm)
   Genes: ERR1022386.contigs.RAST.CDS.2275

122. Lysophospholipase L2 (2-acylglycerophosphoethanolamine, n-C14:1), EC 3.1.1.5
   2-Acyl-sn-glycero-3-phosphoethanolamine (n-C14:1) + H2O => sn-Glycero-3-phosphoethanolamine + H+ + tetradecenoate (n-C14:1)  (cytoplasm)
   Genes: ERR1022386.contigs.RAST.CDS.2275

123. Lysophospholipase L2 (2-acylglycerophosphoethanolamine, n-C16:0), EC 3.1.1.5
   2-Acyl-sn-glycero-3-phosphoethanolamine (n-C16:0) + H2O => sn-Glycero-3-phosphoethanolamine + H+ + Hexadecanoate (n-C16:0)  (cytoplasm)
   Genes: ERR1022386.contigs.RAST.CDS.2275

124. Lysophospholipase L2 (2-acylglycerophosphoethanolamine, n-C16:1), EC 3.1.1.5
   2-Acyl-sn-glycero-3-phosphoethanolamine (n-C16:1) + H2O => sn-Glycero-3-phosphoethanolamine + H+ + Hexadecenoate (n-C16:1)  (cytoplasm)
   Genes: ERR1022386.contigs.RAST.CDS.2275

125. Lysophospholipase L2 (2-acylglycerophosphoethanolamine, n-C18:0), EC 3.1.1.5
   2-Acyl-sn-glycero-3-phosphoethanolamine (n-C18:0) + H2O => sn-Glycero-3-phosphoethanolamine + H+ + octadecanoate (n-C18:0)  (cytoplasm)
   Genes: ERR1022386.contigs.RAST.CDS.2275

126. Lysophospholipase L2 (2-acylglycerophosphoethanolamine, n-C18:1), EC 3.1.1.5
   2-Acyl-sn-glycero-3-phosphoethanolamine (n-C18:1) + H2O => sn-Glycero-3-phosphoethanolamine + H+ + octadecenoate (n-C18:1)  (cytoplasm)
   Genes: ERR1022386.contigs.RAST.CDS.2275

127. Lysophospholipase L2 (2-acylglycerophosphoglycerol, n-C12:0), EC 3.1.1.5
   2-Acyl-sn-glycero-3-phosphoglycerol (n-C12:0) + H2O => laurate + Glycerophosphoglycerol + H+  (cytoplasm)
   Genes: ERR1022386.contigs.RAST.CDS.2275

128. Lysophospholipase L2 (2-acylglycerophosphoglycerol, n-C14:0), EC 3.1.1.5
   2-Acyl-sn-glycero-3-phosphoglycerol (n-C14:0) + H2O => Glycerophosphoglycerol + H+ + tetradecanoate (n-C14:0)  (cytoplasm)
   Genes: ERR1022386.contigs.RAST.CDS.2275

129. Lysophospholipase L2 (2-acylglycerophosphoglycerol, n-C14:1), EC 3.1.1.5
   2-Acyl-sn-glycero-3-phosphoglycerol (n-C14:1) + H2O => Glycerophosphoglycerol + H+ + tetradecenoate (n-C14:1)  (cytoplasm)
   Genes: ERR1022386.contigs.RAST.CDS.2275

130. Lysophospholipase L2 (2-acylglycerophosphoglycerol, n-C16:0), EC 3.1.1.5
   2-Acyl-sn-glycero-3-phosphoglycerol (n-C16:0) + H2O => Glycerophosphoglycerol + H+ + Hexadecanoate (n-C16:0)  (cytoplasm)
   Genes: ERR1022386.contigs.RAST.CDS.2275

131. Lysophospholipase L2 (2-acylglycerophosphoglycerol, n-C16:1), EC 3.1.1.5
   2-Acyl-sn-glycero-3-phosphoglycerol (n-C16:1) + H2O => Glycerophosphoglycerol + H+ + Hexadecenoate (n-C16:1)  (cytoplasm)
   Genes: ERR1022386.contigs.RAST.CDS.2275

132. Lysophospholipase L2 (2-acylglycerophosphoglycerol, n-C18:0), EC 3.1.1.5
   2-Acyl-sn-glycero-3-phosphoglycerol (n-C18:0) + H2O => Glycerophosphoglycerol + H+ + octadecanoate (n-C18:0)  (cytoplasm)
   Genes: ERR1022386.contigs.RAST.CDS.2275

133. Lysophospholipase L2 (2-acylglycerophosphoglycerol, n-C18:1), EC 3.1.1.5
   2-Acyl-sn-glycero-3-phosphoglycerol (n-C18:1) + H2O => Glycerophosphoglycerol + H+ + octadecenoate (n-C18:1)  (cytoplasm)
   Genes: ERR1022386.contigs.RAST.CDS.2275

Subsystem: Glycerophospholipid metabolism